Organism: Treponema phagedenis. Proteins placed by automatic annotation (unreviewed entries).

Other members. Genes: folA (TPHV1_60072, A0A0B7GWN5), folK (TPHV1_40194, A0A0B7H164)

Pathway: tetrahydrofolate biosynthesis (cofactor biosynthesis) in Treponema phagedenis.
